Methionine biosynthesis in [Leptolyngbya] sp. PCC 7376

Genome GCF_000316605.1 (Cyanobacteriota); 6 of 10 orthologous groups present.

- ThrA, Homoserine dehydrogenase (COG0460; EC 1.1.1.3): LEPTO7376_RS13615 (WP_015134748.1, 436 aa)
- MetC, Cystathionine gamma-synthase (COG0626; EC 2.5.1.48): LEPTO7376_RS17270 (WP_015135413.1, 382 aa)
- MetE, Methionine synthase II (cobalamin-independent) (COG0620; EC 2.1.1.14): LEPTO7376_RS21850 (WP_015136188.1, 749 aa)
- MetH1, Methionine synthase I (cobalamin-dependent), methyltransferase domain (COG0646; EC 2.1.1.13): LEPTO7376_RS11405 (WP_015134329.1, 1184 aa)
- MetH2, Methionine synthase I, cobalamin-binding domain (COG1410; EC 2.1.1.13): LEPTO7376_RS11405 (WP_015134329.1, 1184 aa)
- MetK, S-adenosylmethionine synthetase (COG0192; EC 2.5.1.6): LEPTO7376_RS14075 (WP_015134839.1, 413 aa)
Not found in this genome: MetA (COG1897), MET2 (COG2021), MET17 (COG2873), MetK2 (COG1812)
